Vitamin B12 metabolism in Bacillus subtilis ERR2221132
Subsystem of AGORA2 Bacillus subtilis ERR2221132, a genome-scale metabolic model of Bacillus subtilis ERR2221132, version 2.01. It holds 12 reactions and 4 genes.

- adenosyl-cobyric acid + 1-Aminopropan-2-ol <-> Adenosyl cobinamide + H2O in the cytosol. adenosylcobinamide amidohydrolase (EC 3.5.1.90), encoded by ERR2221132.contigs.RAST.CDS.3940.
- Adenosyl cobinamide + ATP -> Adenosyl cobinamide phosphate + ADP + H+ in the cytosol. Adenosyl cobinamide kinase (EC 2.7.1.156), no gene assigned.
- Adenosyl cobinamide phosphate + GTP + H+ -> Adenosine-GDP-cobinamide + Diphosphate in the cytosol. Adenosyl cobinamide phosphate guanyltransferase (EC 2.7.1.156), no gene assigned.
- Adenosine-GDP-cobinamide + N1-(alpha-D-ribosyl)-5,6-dimethylbenzimidazole -> Adenosylcobalamin + GMP + H+ in the cytosol. Adenosylcobalamin 5-phosphate synthase (EC 3.1.3.73), no gene assigned.
- ATP + Cob(I)alamin + H+ <-> Adenosylcobalamin + triphosphate(5-) in the cytosol. cob(I)alamin adenosyltransferase (EC 2.5.1.17), no gene assigned.
- ATP + Cobinamide + H+ <-> Adenosyl cobinamide + triphosphate(5-) in the cytosol. Cobinamide adenyltransferase (EC 2.5.1.17), no gene assigned.
- 2 S-Adenosyl-L-methionine + Coproporphyrinogen III -> 2 CO2 + 2 5-Deoxyadenosine + 2 L-methionine + Protoporphyrinogen IX in the cytosol. Oxygen Independent coproporphyrinogen-III oxidase (EC 1.3.99.22), encoded by ERR2221132.contigs.RAST.CDS.1112.
- N1-(5-Phospho-alpha-D-ribosyl)-5,6-dimethylbenzimidazole + H2O -> phosphate + N1-(alpha-D-ribosyl)-5,6-dimethylbenzimidazole in the cytosol. alpha-ribazole 5-phosphate phosphatase (EC 3.1.3.-), no gene assigned.
- S-Adenosyl-L-methionine + Uroporphyrinogen III <-> S-Adenosyl-L-homocysteine + H+ + Precorrin 1 in the cytosol. S adenosyl L methionine uroporphyrinogen III C methyltransferase, encoded by ERR2221132.contigs.RAST.CDS.482 or ERR2221132.contigs.RAST.CDS.1922.
- S-Adenosyl-L-methionine + Precorrin 1 <-> S-Adenosyl-L-homocysteine + dihydrosirohydrochlorin in the cytosol. S adenosyl L methionine precorrin 1 C methyltransferase, encoded by ERR2221132.contigs.RAST.CDS.1922 or ERR2221132.contigs.RAST.CDS.482.
- dihydrosirohydrochlorin + NAD+ -> H+ + NADH + sirohydrochlorin in the cytosol. sirohydrochlorin dehydrogenase (NAD) (EC 1.3.1.76, 2.1.1.107), no gene assigned.
- Fe2+ + sirohydrochlorin -> 3 H+ + Siroheme in the cytosol. sirohydrochlorin ferrochelatase (EC 2.1.1.107, 1.3.1.76, 4.99.1.4), no gene assigned.